GBF6 targets
Arabidopsis thaliana, PlantRegMap

Transcription factor gene: AT4G34590

Targets with a motif in open or footprinted chromatin (874):
CPI1, HVA22K, AT3G20170, PHT4;2, NF-YB2, AT4G35850, CRT1b, BIP3, AT5G06220, AT2G27590, AT1G67365, BAK1, PGP1, AT5G02220, PCL1, AT1G80550, AT5G59740, PSAG, ACR7, AT3G30460, VHP2;2, MAPKKK18, AT4G29610, STR18, MSL3,
ABCB27, AT1G01830, AT2G34620, AT1G60380, RTFL19, Pnsl5, AT5G45840, AT4G18580, AT2G45412, AT4G29960, AT2G21780, RABA4a, CRR4, DWA3, PDIL1-1, EER4, EXLA2, AT2G39170, AT5G59960, AT5G55530, AT1G27470, BCDH BETA1, AT3G11415, AT1G11220, AT3G15090,
AT2G32320, AT1G18090, AT5G54860, AT3G02340, AT4G24530, AT4G24110, AT1G74120, AT1G15970, AT4G36820, AT4G21310, AT2G41250, AT2G17500, LHCB2.3, ATXRCC1, SEN1, RBCS2B, AT2G19790, AT1G53025, AT5G40660, THH1, AT5G21960, AT4G30060, AT5G07090, AT3G23700, AT3G25400,
AT3G26561, AT4G37480, PGRL1B, HON4, EIN3, YLMG2, AT3G51990, RAD4, AT5G43400, AT4G00990, PSBO2, PORB, TOC132, AT3G29305, AT5G02280, HMGB6, GSTF8, PSAN, ORG1, AT5G65300, ATG8E, ADK, EBS1, AT4G10730, AT2G14510,
AT2G28920, AT4G39420, AT2G41790, AT2G46535, AT2G37240, TBP1, MRH1, Hsp70-2, MIPS1, FIP2, TRFL6, PLAT2, PUM18, AT1G64618, AT4G05310, AT3G51980, ABCC13, STIPL1, AT3G61826, AT1G04500, AT3G11560, SEX4, CDS5, AT5G55580, AT3G05730,
GAPCP-1, AIF1, UCP3, TIM17-1, AT3G03100, AT4G38401, PAA2, STE1, AT3G03680, NAC089, UNE5, AT4G20700, AT5G10980, AT2G45720, LTO1, AAE14, ERF15, AT5G53440, AT5G37350, NAC046, DREB2C, AT1G50450, AT2G29654, AT3G22968, RIBA3,
AT1G76600, AT3G07480, AT1G20270, AT4G14900, MHX, PTAC16, CSN5B, AT2G43390, AGO1, AGY1, AT2G45910, AT2G04690, AT3G14075, HCF109, PRR3, PRXCA, HMGA, GUT1, AT3G50790, PSBQ-2, AT4G32480, MIRO2, AT2G20670, AT1G30550, BZIP53,
AT2G28270, AT3G24615, AT5G11700, MYC2, CAM3, AT5G50460, AT3G07940, AT1G52600, AT3G51540, AT3G10680, AT5G02960, AT4G09060, AT1G67360, AT5G40645, AT3G05425, AT3G50910, AT5G57100, TFIIS, AT3G07470, AT4G33980, AT2G36140, AT3G54680, AT1G73170, UBC32, DRT112,
AT5G53490, AT1G34420, AT2G29452, SUVH9, AT5G65440, AT2G01900, AT1G04420, AT3G07730, AT4G21926, AT1G12423, RPN13, RKP, TRFL3, AT3G20340, IMK2, AT4G11845, AT2G47720, XTH9, AT4G34840, EBF1, HMGB2, CDPK6, EPC1, AT3G21781, PnsB1,
AtRZ-1c, AT5G20030, AT4G18920, TOC1, AT5G55040, AT4G18220, CHR17, CLA1, SDH2-2, AT5G18630, ETFQO, AT3G15550, AT3G18860, AT1G19680, AT3G20690, AT3G53668, MC4, SRF2, BOA, AT3G09550, HTB2, AT5G17795, GSR 1, CALS1, AT3G05130,
AT5G15500, AT5G18320, AT3G02330, PSI-P, AT2G22080, AT2G24550, RPC14, AT2G38152, NDB2, MRL1, CYP704B1, ENDO5, TROL, GDPD2, AT5G54760, AT1G08210, AT3G56320, AT5G02570, AT5G58160, AT4G08230, AT1G17400, RMA2, AT3G62422, APK2B, PUP11,
PSAK, DGD1, AT5G45660, CSD1, AT4G31010, ABA1, AT4G39050, AT3G44950, CSLD5, AT1G13640, CLC-E, AT4G24100, AT1G27480, AT1G52590, TRM34, RFI2, MYB3R-3, AT1G70950, AT1G69570, AT2G24440, ENODL7, AT4G27530, MIR825, AT3G03180, AT4G13400,
SHL1, PI4K GAMMA 7, PGR5-LIKE A, AT1G11880, AT3G04040, AT2G29628, COR27, KICP-02, MSL2, AT2G41710, PRR5, EMB1135, AT1G73980, AT2G37750, AT1G75730, AGT2, HMGB3, PSB28, ORP1C, DAL1, HAI2, ABCF2, APR1, AT2G43540, MCCA,
AT1G03050, CPSRP54, AT2G41090, ATSDI1, PSAL, AT5G40340, NUFIP, ATATH8, AAH, AT4G24920, AT3G49650, AT5G43540, IQD5, AT5G51130, PLAT1, VAB1, SPHK1, AT1G05340, AT1G03290, COR413-PM2, SMO1-2, AT5G27470, AT3G13670, AT4G09630, BRU6,
AT1G68300, GRP2B, AT5G45690, ROPGEF6, AT4G19130, RPS15AD, AT4G36600, emb2171, AT5G09445, RHL2, EMB2766, MEE62, AT1G76020, AT1G42480, LSM1B, AT5G42570, CS26, STY17, AT3G57060, Tic62, AT1G18773, AT3G57890, TOC120, LCV2, AT5G47590,
AT3G50690, SPPA, AT1G32910, UGE1, c-NAD-MDH1, AT1G54095, AT5G52990, AT1G72510, AT3G48390, PSAE-1, EMB1674, AT5G14710, AT5G55180, ECA4, BIP2, AT5G19930, AT1G54050, ARL, AT4G14622, AT3G15520, AT5G27920, AT5G60630, AT3G50860, BCE2, PP2-A15,
GH9A1, BRCA2(IV), CIPK15, HGO, BIP1, AT4G25620, EDR1, AT3G53640, CPL3, AT1G26665, MIR158a, BEH4, AT5G46295, AT5G08060, AT5G38200, AT1G11480, MSH7, ETG1, FKF1, AT5G64910, SYTC, FBS1, AT1G80570, AT3G46630, AT3G28430,
HSA32, AT5G51010, AT4G29905, PSAE-2, UGT84A2, CDF3, AT2G31810, AT4G14620, HEME2, AT1G16650, AT4G18590, LrgB, IKU1, CDF2, BTS, MIR165a, AT5G63190, CDF1, NdhO, AT5G09800, p24beta2, AT2G31850, MBF1C, ATSPO11-1, AT5G02811,
RAB1C, HSFA3, ERD2, CSP3, PETE1, APR2, AT1G22750, WAKL4, ABCI19, AT4G13010, AT1G22930, AT1G23440, AT4G31340, AT1G62181, RVE1, AT3G53830, AT1G09520, AT3G13310, AT5G41110, AT3G22090, AT3G22970, ALDH2C4, TIM10, AT3G22440, CHY1,
AT5G41060, AT1G53340, FUS9, AT5G25280, AT1G69800, FTSH8, AT4G19480, PDIL2-2, AT5G18450, AT1G19660, AT4G08330, AT3G56330, AT5G51260, ATS3, AT2G31800, AT1G02670, AT1G20490, AT1G10090, AT4G39838, EDA6, AT3G51190, CYCT1;2, AT1G80850, PABN1, PSBP-1,
GI, AT1G18610, CPUORF47, EPR1, RMA1, PnsL2, AT5G05250, PLDGAMMA2, AT1G78990, BAM1, ASIL1, AT5G02090, AMY3, AT5G40860, AT4G12210, SYP41, ABCI20, AT1G75740, AT5G15510, AT3G14067, MGH3, UKL3, RIBA2, AT5G58800, AT3G61260,
MIR159a, AT5G37340, AT5G51150, AT3G57062, AT5G01420, AT1G74130, PDS1, AT5G65260, AT1G26790, AT3G51530, AT1G19330, MRL7-L, AT3G51730, SPHK2, POP4, AT2G45820, Tic22-III, AT1G07820, AT2G33180, AT3G56350, AT3G56140, XRCC4, AT1G05785, AT1G20816, AT5G18340,
MIR172b, EMB3012, AT2G28940, AT3G54500, COG0212, AT4G12130, AT4G02940, SCO1, AT5G65360, AT2G43240, AT1G21670, PSAF, MAPKKK17, FHY1, INVH, AT2G39280, AT4G19550, AT3G53650, ACX2, AT5G10390, ASG3, RAD23C, AT5G55660, AT4G15080, AT2G41190,
COR314-TM2, AT4G20690, AT4G13970, NOGC1, AT5G47420, AT5G25080, AT3G08790, AT4G26630, AT5G51110, AT2G40480, ATAF1, AT3G13040, DSI-1VOC, FRO3, AT2G37660, RBL15, PRS2, AT2G48030, PRR7, AT2G36030, AT4G03100, HTB9, AT2G20250, AT1G02700, SEC61 BETA,
RPS15, AT4G22240, AT3G05400, AT4G19140, EMB2744, AT5G66480, AT5G18850, LHCA4, ABI1, AT1G80555, AT2G46850, AT3G11100, ACR6, AT5G47180, ABCG25, RAB1A, AT2G43180, FAR1, AT5G23280, FSD3, AT2G28720, AT2G01300, PE11, CYCD1;1, AT3G51890,
AT2G37470, AT4G32285, AT1G16790, DMC1, DIN4, AT5G19940, AT5G65120, PUB9, AT1G07660, AT3G08890, AT5G58100, AE7, AT2G25430, AT1G20230, AT5G25070, AT3G45830, AT3G56270, UBP22, ckl4, AT5G58090, GPAT9, AT3G56360, INV-E, COR413IM1, AT1G11230,
AT1G15290, AT1G50732, AT5G19390, AT1G20691, AT5G58620, AT3G26560, AT2G35880, AT4G14500, CNX1, SPS3F, AT2G18090, LHY, PYL7, AT4G34630, AT1G44000, AT1G62420, AT2G44940, ETP1, PDIL2-3, AT3G63340, AT1G53400, AT1G32710, AGT3, AT2G39980, AT5G21222,
AT3G08780, TRX-M4, AT5G04000, AT1G44790, AT1G56220, AT1G54740, AT3G49140, SEC22, AGL91, ASP3, AT3G09690, AT1G03270, AT3G01570, AT3G16990, PPD1, SIP4, AT5G24820, AT5G03905, HIT3, GBF3, AT5G02970, AT5G61190, AT4G09750, RUG2, AT3G23080,
EXL4, YCF37, AT5G57080, SAH7, AT5G52430, AT5G64320, PYE, LEA4-5, PRMT4A, AT3G53670, AT5G23890, AT4G26095, OTP81, AT3G61930, AT4G16660, AT4G09890, AT2G18876, ZFWD1, iPGAM2, AT1G77810, SAR1B, RABA1c, CDT1B, XLG1, AT4G17540,
APRL6, AT5G42050, AT5G51840, CPA, THI1, NTL8, VPS54, AT3G58140, AT4G14720, AT5G10400, AT4G31330, LPAT5, CRT1a, AT2G47710, PSBX, AT3G60510, ABCI21, AT4G20362, XERO1, AT2G28780, RABA2D, AT2G36200, AT3G09100, AT5G45745, AT2G32315,
AT3G08020, AT5G46390, AT5G66052, AT5G66780, AT3G27680, PEX12, MAPKKK14, YUC8, SKIP6, AT1G14730, AT3G15548, AT3G52470, AT2G42750, AT4G32330, ACO2, AT2G23790, AT5G28160, AT2G18193, AT2G24020, AT1G20225, AT1G01490, AT2G24130, CPK30, EMF1, AT3G27360,
DJ1A, CCD1, AT1G07830, AT3G51000, AT3G26935, HTB11, AT4G37380, OTLD1, AT1G74730, DJ1B, ATPC1, ANT1, BBX32, ARF19, AT5G15190, IWS1, RPL27, AT1G23830, AT2G45010, AT1G12990, AT1G75170, SQS1, AKR2, ERD6, STY8,
GTE7, SDG14, AT5G24810, PANK1, CESA1, AT2G15695, AT3G50845, AT1G78020, HAB1, AT5G58575, U3D, AT1G69252, AT2G40400, SRG3, TIN1, AT2G39950, AT2G21960, AT1G07030, THIC, BBX27, PRR9, AT1G64050, AT1G27150, ATTPPA, AT4G29390,
AT1G63290, AT3G19274, AT1G69890, AQI, AT3G03790, AT5G52950, CLH1, AT5G06980, P58IPK, AT1G76740, NAP7, HON5, ASIL2, CRR3, UVR3, FMO, RPN12b, PSY1, HCF244, OXS2, AT3G25160, HHP3, AT4G29400, AT3G01850, PRA1.A3,
AT5G62620, XTH6, AT1G47970, AT5G08340, AT5G26990, AT1G71210, ABIL1, WNK6, AT5G52980, ACC2, AT1G62780, DUF6, AT5G52960, SAPX, AT5G66050, AT4G01865, AT2G36145, BEE1, AT3G05430, AT1G11380, PAC, ERF1-2, AT1G77220, BBX29
